# Thiamine metabolism - Asticcacaulis excentricus
KEGG pathway aex00730
Organism: Asticcacaulis excentricus (Prokaryotes > Bacteria > Alphaproteobacteria > Asticcacaulis)
The steps and any description are KEGG's general ones. This genome's genes are matched to them by orthology.
Class: Metabolism > Metabolism of cofactors and vitamins

Thiamine biosynthesis, prokaryotes, AIR (+ DXP/glycine) => TMP/TPP (module M00895, partly present)
1. Sulfur-carrier protein => Adenylyl-[sulfur-carrier protein]. Reaction R07459. No gene is listed for this step.
2. Adenylyl-[sulfur-carrier protein] => Thiocarboxy-[sulfur-carrier protein]. Reaction R07461. No gene is listed for this step.
3. New starting compound: Glycine => Iminoglycine. Glycine + Oxygen <=> Iminoglycine + Hydrogen peroxide (R07463, EC 1.4.3.19). Catalysed by glycine oxidase: Astex_1534.
4. 1-Deoxy-D-xylulose 5-phosphate + Iminoglycine + Thiocarboxy-[sulfur-carrier protein] => 2-[(2R,5Z)-2-Carboxy-4-methylthiazol-5(2H)-ylidene]ethyl phosphate. 1-Deoxy-D-xylulose 5-phosphate + Iminoglycine + Thiocarboxy-[sulfur-carrier protein] <=> 2-[(2R,5Z)-2-Carboxy-4-methylthiazol-5(2H)-ylidene]ethyl phosphate + Sulfur-carrier protein + 2 H2O (R10247, EC 2.8.1.10). Catalysed by thiazole synthase: Astex_3000.
5. 2-[(2R,5Z)-2-Carboxy-4-methylthiazol-5(2H)-ylidene]ethyl phosphate => 2-(2-Carboxy-4-methylthiazol-5-yl)ethyl phosphate. Reaction R09977. No gene is listed for this step.
6. New starting compound: Aminoimidazole ribotide => 4-Amino-2-methyl-5-(phosphooxymethyl)pyrimidine. Aminoimidazole ribotide + S-Adenosyl-L-methionine <=> 4-Amino-2-methyl-5-(phosphooxymethyl)pyrimidine + 5'-Deoxyadenosine + L-Methionine + Formate + CO (R03472, EC 4.1.99.17). Catalysed by phosphomethylpyrimidine synthase: Astex_1007.
7. 4-Amino-2-methyl-5-(phosphooxymethyl)pyrimidine => 4-Amino-5-hydroxymethyl-2-methylpyrimidine diphosphate. ATP + 4-Amino-2-methyl-5-(phosphooxymethyl)pyrimidine <=> ADP + 4-Amino-5-hydroxymethyl-2-methylpyrimidine diphosphate (R04509, EC 2.7.4.7). Catalysed by hydroxymethylpyrimidine/phosphomethylpyrimidine kinase: Astex_1775.
8. 4-Amino-5-hydroxymethyl-2-methylpyrimidine diphosphate + 2-(2-Carboxy-4-methylthiazol-5-yl)ethyl phosphate => Thiamin monophosphate. 4-Amino-5-hydroxymethyl-2-methylpyrimidine diphosphate + 2-(2-Carboxy-4-methylthiazol-5-yl)ethyl phosphate <=> Thiamin monophosphate + Diphosphate + CO2 (R10712, EC 2.5.1.3). Catalysed by thiamine-phosphate pyrophosphorylase: Astex_0131, Astex_1713.
9. Thiamin monophosphate => Thiamin diphosphate. ATP + Thiamin monophosphate <=> ADP + Thiamin diphosphate (R00617, EC 2.7.4.16). Catalysed by thiamine-monophosphate kinase: Astex_2936.

Thiamine salvage pathway, HMP/HET => TMP (module M00899, partly present)
1. 5-(2-Hydroxyethyl)-4-methylthiazole => 4-Methyl-5-(2-phosphooxyethyl)thiazole. Reaction R04448. No gene is listed for this step.
2. New starting compound: 4-Amino-5-hydroxymethyl-2-methylpyrimidine => 4-Amino-2-methyl-5-(phosphooxymethyl)pyrimidine. ATP + 4-Amino-5-hydroxymethyl-2-methylpyrimidine <=> ADP + 4-Amino-2-methyl-5-(phosphooxymethyl)pyrimidine (R03471, EC 2.7.1.49). Catalysed by hydroxymethylpyrimidine/phosphomethylpyrimidine kinase: Astex_1775.
3. 4-Amino-2-methyl-5-(phosphooxymethyl)pyrimidine => 4-Amino-5-hydroxymethyl-2-methylpyrimidine diphosphate. Reaction R04509 (Astex_1775), as in step 7 of module M00895.
4. 4-Amino-5-hydroxymethyl-2-methylpyrimidine diphosphate + 4-Methyl-5-(2-phosphooxyethyl)thiazole => Thiamin monophosphate. 4-Amino-5-hydroxymethyl-2-methylpyrimidine diphosphate + 4-Methyl-5-(2-phosphooxyethyl)thiazole <=> Diphosphate + Thiamin monophosphate (R03223, EC 2.5.1.3). Catalysed by thiamine-phosphate pyrophosphorylase: Astex_0131, Astex_1713.

Further reactions
Thiamin monophosphate => Thiamine. Thiamin monophosphate + H2O <=> Thiamine + Orthophosphate (R02135, EC 3.1.3.1). Catalysed by alkaline phosphatase: Astex_0376, Astex_3526.
Thiamin diphosphate => Thiamin triphosphate. Thiamin diphosphate + ADP <=> Thiamin triphosphate + AMP (R11319, EC 2.7.4.3). Catalysed by adenylate kinase: Astex_0966, Astex_1487.
D-Glyceraldehyde 3-phosphate + Pyruvate => 1-Deoxy-D-xylulose 5-phosphate. Pyruvate + D-Glyceraldehyde 3-phosphate <=> 1-Deoxy-D-xylulose 5-phosphate + CO2 (R05636, EC 2.2.1.7). Catalysed by 1-deoxy-D-xylulose-5-phosphate synthase: Astex_1401.
[Enzyme]-cysteine + L-Cysteine => [Enzyme]-S-sulfanylcysteine. [Enzyme]-cysteine + L-Cysteine <=> [Enzyme]-S-sulfanylcysteine + L-Alanine (R07460, EC 2.8.1.7). Catalysed by cysteine desulfurase: Astex_2760, Astex_3809.
